Heparin biosynthesis in Oreotrochilus melanogaster

Class: Glycan metabolism. Proteins placed by automatic annotation (unreviewed entries).

Member: heparosan-N-sulfate-glucuronate 5-epimerase (EC 5.1.3.17). Genes: Glce (OREMEL_R01098, A0A7L3NMH5)
  [heparosan-N-sulfate](n) = [heparan-N-sulfate](n) [RHEA:20197]
Member: [heparan sulfate]-glucosamine N-sulfotransferase (EC 2.8.2.8). Genes: Ndst1 (OREMEL_R00220, A0A7L3NEM4)
  alpha-D-glucosaminyl-[heparan sulfate](n) + 3'-phosphoadenylyl sulfate = N-sulfo-alpha-D-glucosaminyl-[heparan sulfate](n) + adenosine 3',5'-bisphosphate + 2 H(+) [RHEA:21980]
Other members. Genes: Ndst2 (OREMEL_R04184, A0A7L3MVM4), Ndst3 (OREMEL_R06938, A0A7L3MZ16), Ndst4 (OREMEL_R02970, A0A7L3N0I2)
